# Bostr.3288s0189 targets

Organism: Boechera stricta
Source: PlantRegMap
Method: promoter scan with the factor's binding motif, no further support

Genes with the motif in their promoter (473):
Bostr.0124s0049, Bostr.0124s0050, Bostr.0124s0057, Bostr.0124s0058, Bostr.0124s0061, Bostr.0124s0173, Bostr.0124s0174, Bostr.0556s0013, Bostr.0556s0365, Bostr.0556s0417, Bostr.0556s0500, Bostr.0556s0561, Bostr.0556s0577, Bostr.0556s0744, Bostr.0556s0771, Bostr.0568s0015, Bostr.0568s0057, Bostr.0568s0060, Bostr.0568s0061, Bostr.0568s0068, Bostr.0568s0069, Bostr.0568s0212, Bostr.0568s0258, Bostr.0568s0281, Bostr.0568s0293,
Bostr.0568s0302, Bostr.0568s0305, Bostr.0568s0403, Bostr.0568s0422, Bostr.0568s0510, Bostr.0568s0533, Bostr.0597s0087, Bostr.0597s0178, Bostr.0597s0181, Bostr.0697s0074, Bostr.0697s0131, Bostr.10040s0042, Bostr.10040s0156, Bostr.10058s0034, Bostr.10064s0010, Bostr.10064s0057, Bostr.10064s0067, Bostr.10199s0006, Bostr.10199s0015, Bostr.10199s0028, Bostr.10199s0047, Bostr.10273s0007, Bostr.10273s0038, Bostr.10273s0071, Bostr.10273s0312,
Bostr.10273s0338, Bostr.10273s0398, Bostr.10273s0408, Bostr.1040s0028, Bostr.11568s0001, Bostr.11568s0028, Bostr.11568s0048, Bostr.11793s0021, Bostr.12302s0004, Bostr.12302s0032, Bostr.12302s0069, Bostr.12302s0138, Bostr.12659s0012, Bostr.12659s0035, Bostr.12659s0088, Bostr.12659s0110, Bostr.12659s0120, Bostr.12659s0159, Bostr.12659s0237, Bostr.12659s0247, Bostr.12659s0360, Bostr.13083s0041, Bostr.13083s0057, Bostr.13083s0059, Bostr.13083s0066,
Bostr.13129s0027, Bostr.13129s0219, Bostr.13129s0339, Bostr.13129s0340, Bostr.13129s0386, Bostr.13129s0423, Bostr.13129s0429, Bostr.13129s0432, Bostr.13158s0021, Bostr.13158s0038, Bostr.13158s0229, Bostr.13158s0242, Bostr.13158s0247, Bostr.13158s0308, Bostr.13175s0006, Bostr.13175s0061, Bostr.13175s0096, Bostr.13208s0013, Bostr.13404s0035, Bostr.13404s0055, Bostr.13671s0015, Bostr.13671s0043, Bostr.13671s0071, Bostr.13671s0105, Bostr.13671s0264,
Bostr.13671s0294, Bostr.13671s0368, Bostr.13671s0398, Bostr.13671s0458, Bostr.14419s0012, Bostr.1460s0088, Bostr.1460s0214, Bostr.14881s0009, Bostr.15374s0010, Bostr.15654s0020, Bostr.15697s0061, Bostr.15697s0067, Bostr.15697s0140, Bostr.15697s0236, Bostr.15697s0271, Bostr.15697s0316, Bostr.15697s0330, Bostr.15697s0368, Bostr.15697s0392, Bostr.15774s0003, Bostr.15774s0030, Bostr.15774s0059, Bostr.15774s0236, Bostr.15774s0303, Bostr.16335s0051,
Bostr.1774s0031, Bostr.1774s0036, Bostr.18351s0033, Bostr.18351s0034, Bostr.18351s0096, Bostr.18351s0109, Bostr.18351s0183, Bostr.18351s0223, Bostr.18351s0323, Bostr.18351s0436, Bostr.18473s0044, Bostr.18473s0189, Bostr.18473s0201, Bostr.18473s0276, Bostr.18473s0312, Bostr.18473s0336, Bostr.18473s0337, Bostr.18473s0342, Bostr.18473s0378, Bostr.19046s0104, Bostr.19424s0129, Bostr.19424s0279, Bostr.19424s0288, Bostr.19424s0371, Bostr.19424s0477,
Bostr.19424s0528, Bostr.19424s0532, Bostr.19424s0581, Bostr.19424s0624, Bostr.19424s0640, Bostr.19424s0661, Bostr.19424s0662, Bostr.19424s0684, Bostr.19424s0685, Bostr.19424s0721, Bostr.19424s0758, Bostr.19424s0771, Bostr.19424s0772, Bostr.19424s0778, Bostr.19424s0878, Bostr.19427s0004, Bostr.19427s0061, Bostr.20055s0007, Bostr.20129s0014, Bostr.20129s0094, Bostr.20129s0095, Bostr.20129s0177, Bostr.20129s0178, Bostr.20129s0225, Bostr.20129s0231,
Bostr.20129s0247, Bostr.20129s0291, Bostr.20129s0292, Bostr.20129s0336, Bostr.20129s0379, Bostr.20129s0380, Bostr.20129s0487, Bostr.20129s0503, Bostr.20129s0531, Bostr.2021s0069, Bostr.20505s0105, Bostr.20505s0117, Bostr.20558s0001, Bostr.20903s0048, Bostr.20903s0166, Bostr.20903s0167, Bostr.20910s0012, Bostr.2128s0076, Bostr.22157s0096, Bostr.22157s0113, Bostr.22157s0119, Bostr.22157s0122, Bostr.22157s0143, Bostr.22157s0180, Bostr.22252s0018,
Bostr.22252s0056, Bostr.22252s0063, Bostr.22252s0193, Bostr.22252s0194, Bostr.22252s0211, Bostr.22252s0225, Bostr.22252s0332, Bostr.23794s0003, Bostr.23794s0011, Bostr.23794s0145, Bostr.23794s0146, Bostr.23794s0252, Bostr.23794s0265, Bostr.23794s0299, Bostr.23794s0364, Bostr.23794s0365, Bostr.23794s0401, Bostr.23794s0477, Bostr.23794s0558, Bostr.23794s0578, Bostr.23794s0632, Bostr.23794s0683, Bostr.23794s0701, Bostr.23794s0730, Bostr.23794s0768,
Bostr.23794s0854, Bostr.2392s0006, Bostr.2392s0057, Bostr.24340s0020, Bostr.24399s0034, Bostr.24513s0028, Bostr.24513s0061, Bostr.24513s0213, Bostr.25219s0063, Bostr.25219s0299, Bostr.25219s0319, Bostr.25219s0334, Bostr.25219s0372, Bostr.25219s0416, Bostr.25219s0480, Bostr.25375s0042, Bostr.25463s0112, Bostr.25463s0119, Bostr.25463s0257, Bostr.25463s0271, Bostr.25463s0305, Bostr.25463s0343, Bostr.25463s0360, Bostr.25463s0364, Bostr.25463s0375,
Bostr.25542s0026, Bostr.25542s0093, Bostr.25542s0170, Bostr.25542s0201, Bostr.2570s0073, Bostr.2570s0169, Bostr.2570s0219, Bostr.2570s0226, Bostr.2570s0235, Bostr.2570s0309, Bostr.25993s0112, Bostr.25993s0140, Bostr.25993s0272, Bostr.25993s0286, Bostr.25993s0332, Bostr.25993s0357, Bostr.25993s0358, Bostr.25993s0380, Bostr.25993s0427, Bostr.25993s0452, Bostr.26326s0061, Bostr.26527s0121, Bostr.26527s0262, Bostr.26527s0324, Bostr.26527s0368,
Bostr.26613s0007, Bostr.26675s0057, Bostr.26675s0070, Bostr.26675s0089, Bostr.26675s0155, Bostr.26675s0203, Bostr.26675s0221, Bostr.26675s0240, Bostr.26675s0282, Bostr.26675s0288, Bostr.26675s0336, Bostr.26833s0018, Bostr.26833s0024, Bostr.26833s0051, Bostr.26833s0074, Bostr.26833s0128, Bostr.26833s0139, Bostr.26833s0172, Bostr.26833s0195, Bostr.26833s0212, Bostr.26833s0243, Bostr.26833s0244, Bostr.26833s0280, Bostr.26833s0465, Bostr.26833s0505,
Bostr.26833s0549, Bostr.26833s0599, Bostr.26833s0644, Bostr.26833s0700, Bostr.26833s0760, Bostr.26833s0763, Bostr.26833s0851, Bostr.26833s0892, Bostr.26959s0006, Bostr.26959s0198, Bostr.26959s0232, Bostr.26959s0283, Bostr.26959s0339, Bostr.26959s0341, Bostr.26959s0400, Bostr.26959s0415, Bostr.27895s0008, Bostr.27895s0027, Bostr.27895s0038, Bostr.27895s0161, Bostr.28625s0014, Bostr.28625s0023, Bostr.28625s0075, Bostr.28625s0106, Bostr.28625s0120,
Bostr.28625s0164, Bostr.28625s0236, Bostr.28625s0237, Bostr.28625s0297, Bostr.28794s0006, Bostr.28794s0029, Bostr.2902s0015, Bostr.2902s0056, Bostr.2902s0072, Bostr.2902s0223, Bostr.2902s0268, Bostr.2902s0309, Bostr.2902s0320, Bostr.29044s0004, Bostr.29044s0093, Bostr.29223s0012, Bostr.29223s0036, Bostr.29223s0073, Bostr.29223s0152, Bostr.29223s0153, Bostr.29268s0009, Bostr.29344s0013, Bostr.29808s0003, Bostr.29827s0008, Bostr.29827s0128,
Bostr.29827s0129, Bostr.29827s0265, Bostr.2983s0132, Bostr.2983s0168, Bostr.30057s0029, Bostr.30057s0073, Bostr.30057s0091, Bostr.30275s0054, Bostr.30275s0133, Bostr.30275s0147, Bostr.30275s0170, Bostr.30275s0187, Bostr.30275s0189, Bostr.30275s0254, Bostr.30275s0370, Bostr.30275s0379, Bostr.30275s0453, Bostr.3053s0005, Bostr.3148s0138, Bostr.3148s0238, Bostr.3148s0245, Bostr.3148s0246, Bostr.3148s0280, Bostr.3279s0027, Bostr.3279s0028,
Bostr.3288s0037, Bostr.3288s0110, Bostr.3288s0127, Bostr.3288s0128, Bostr.3359s0154, Bostr.3640s0024, Bostr.3640s0110, Bostr.3640s0120, Bostr.3640s0136, Bostr.3640s0148, Bostr.3640s0166, Bostr.3751s0020, Bostr.3751s0028, Bostr.3751s0031, Bostr.3877s0002, Bostr.3877s0029, Bostr.4825s0017, Bostr.5022s0099, Bostr.5224s0023, Bostr.5325s0051, Bostr.5643s0001, Bostr.5763s0054, Bostr.6251s0013, Bostr.6251s0051, Bostr.6251s0110,
Bostr.6251s0134, Bostr.6864s0026, Bostr.6864s0080, Bostr.6864s0165, Bostr.6922s0001, Bostr.7128s0064, Bostr.7128s0077, Bostr.7128s0078, Bostr.7128s0082, Bostr.7128s0083, Bostr.7128s0165, Bostr.7128s0208, Bostr.7128s0227, Bostr.7128s0228, Bostr.7128s0239, Bostr.7128s0240, Bostr.7128s0309, Bostr.7128s0342, Bostr.7128s0343, Bostr.7128s0389, Bostr.7128s0414, Bostr.7128s0469, Bostr.7128s0510, Bostr.7128s0694, Bostr.7128s0704,
Bostr.7182s0001, Bostr.7199s0005, Bostr.7200s0033, Bostr.7200s0094, Bostr.7200s0095, Bostr.7200s0134, Bostr.7305s0017, Bostr.7339s0001, Bostr.7365s0042, Bostr.7365s0054, Bostr.7867s0116, Bostr.7867s0249, Bostr.7867s0325, Bostr.7867s0364, Bostr.7867s0426, Bostr.7867s0520, Bostr.7867s0638, Bostr.7867s0647, Bostr.7867s0782, Bostr.7867s0863, Bostr.7867s0987, Bostr.7867s1066, Bostr.7867s1275, Bostr.7867s1315, Bostr.7867s1324,
Bostr.7867s1325, Bostr.7867s1464, Bostr.7867s1498, Bostr.7867s1528, Bostr.7867s1620, Bostr.7903s0019, Bostr.7903s0077, Bostr.7903s0094, Bostr.7903s0107, Bostr.7903s0176, Bostr.8169s0027, Bostr.8169s0048, Bostr.8705s0009, Bostr.8819s0011, Bostr.8819s0138, Bostr.8819s0145, Bostr.8819s0161, Bostr.8819s0178, Bostr.9017s0012, Bostr.9345s0070, Bostr.9638s0004, Bostr.9638s0027, Bostr.9758s0001
